Galactose metabolism in Pyrobaculum oguniense (strain DSM 13380 / JCM 10595 / TE7)
Subsystem of Path2Models BMID000000142021, a genome-scale metabolic model of Pyrobaculum oguniense (strain DSM 13380 / JCM 10595 / TE7). It holds 7 reactions and 6 genes.
The model assigns no subsystems; reactions are grouped by the KEGG pathway of their KEGG reaction, so a group may be only a fragment of its pathway. Arrows are two-way because the pipeline did not curate directions.

reaction | equation | compartment | EC | gene rule | PMID
MNXR14890_i: ATP:alpha-D-glucose 6-phosphotransferase | H(+) + alpha-D-glucose 6-phosphate(2-) + ADP ⇌ ATP + alpha-D-glucose | intracellular | 2.7.1.1, 2.7.1.2 | Pogu_0258 | -
MNXR14892_i: alpha-D-Glucose 6-phosphate phosphohydrolase | H2O + alpha-D-glucose 6-phosphate(2-) ⇌ phosphate + alpha-D-glucose | intracellular | 3.1.3.9 | Pogu_0258 | -
MNXR55928_i: sucrose glucohydrolase | sucrose + H2O ⇌ beta-D-fructofuranose + D-glucopyranose | intracellular | 3.2.1.10, 3.2.1.20, 3.2.1.26, 3.2.1.48 | Pogu_0081 | -
MNXR55998_i: UDP-glucose 4-epimerase | UDP-D-glucose(2-) ⇌ UDP-alpha-D-galactose | intracellular | 5.1.3.2 | Pogu_2042 or Pogu_2774 | -
MNXR56013_i: UDP-glucose:alpha-D-galactose-1-phosphate uridylyltransferase | alpha-D-galactose 1-phosphate(2-) + UDP-D-glucose(2-) ⇌ alpha-D-glucose 1-phosphate(2-) + UDP-alpha-D-galactose | intracellular | 2.7.7.12 | Pogu_2086 | -
MNXR55540_i: UTP:alpha-D-galactose-1-phosphate uridylyltransferase | H(+) + diphosphate(3-) + UDP-alpha-D-galactose ⇌ H(+) + UTP (3-) + alpha-D-galactose 1-phosphate(2-) | intracellular | 2.7.7.10 | Pogu_2086 | -
MNXR32659_i: ATP:D-galactose 1-phosphotransferase | H(+) + alpha-D-galactose 1-phosphate(2-) + ADP ⇌ ATP + D-galactopyranose | intracellular | 2.7.1.6 | Pogu_2085 | -

Genes: Pogu_0258, Pogu_0081, Pogu_2042, Pogu_2774, Pogu_2086, Pogu_2085